Pathway: Biosynthesis of various plant secondary metabolites - Chryseobacterium lactis
KEGG pathway clac00999
Organism: Chryseobacterium lactis (Prokaryotes > Bacteria > Bacteroidota > Chryseobacterium)
Projected from a reference pathway through KEGG orthologs, so not all of it need apply to this organism.
Class: Metabolism > Biosynthesis of other secondary metabolites

Reactions
* L-Methionine => S-Adenosyl-L-methionine. Orthophosphate + Diphosphate + S-Adenosyl-L-methionine <=> ATP + L-Methionine + H2O (R00177, EC 2.5.1.6). Catalysed by S-adenosylmethionine synthetase: EG342_03735.
* cis-beta-D-Glucosyl-2-hydroxycinnamate => cis-2-Hydroxycinnamate. cis-beta-D-Glucosyl-2-hydroxycinnamate + H2O <=> cis-2-Hydroxycinnamate + D-Glucose (R04998, EC 3.2.1.21). Catalysed by beta-glucosidase: bglX (EG342_16405), bglX (EG342_21360), EG342_22505.
